Organism: Chloropsis hardwickii. Proteins placed by automatic annotation (unreviewed entries).

Sub-pathway: L-methionine from L-homocysteine (MetH route)
Step 1 of 1: methionine synthase (EC 2.1.1.13). Genes: Mtr_0 (CHLHAR_R11688, A0A850UGW2)
  (6S)-5-methyl-5,6,7,8-tetrahydrofolate + L-homocysteine = (6S)-5,6,7,8-tetrahydrofolate + L-methionine [RHEA:11172]

Not placed at a step:
Other members. Genes: Bhmt (CHLHAR_R04847, A0A850UV49)

Pathway: L-methionine biosynthesis via de novo pathway (amino-acid biosynthesis) in Chloropsis hardwickii.
